L-phenylalanine degradation in Hirundo rustica rustica

Class: Amino-acid degradation. Proteins placed by automatic annotation (unreviewed entries).

Sub-pathway: acetoacetate and fumarate from L-phenylalanine
Step 1 of 6: phenylalanine 4-monooxygenase (EC 1.14.16.1). Genes: DUI87_20219 (A0A3M0JPX4)
  (6R)-L-erythro-5,6,7,8-tetrahydrobiopterin + L-phenylalanine + O2 = (4aS,6R)-4a-hydroxy-L-erythro-5,6,7,8-tetrahydrobiopterin + L-tyrosine [RHEA:20273]
Step 2 of 6: tyrosine transaminase (EC 2.6.1.5); aromatic-amino-acid transaminase (EC 2.6.1.57). Genes: DUI87_14421 (A0A3M0K894)
  L-tyrosine + 2-oxoglutarate = 3-(4-hydroxyphenyl)pyruvate + L-glutamate [RHEA:15093]
Step 4 of 6: homogentisate 1,2-dioxygenase (EC 1.13.11.5). Genes: DUI87_17134 (A0A3M0KKB8)
  homogentisate + O2 = 4-maleylacetoacetate + H(+) [RHEA:15449]
Step 6 of 6: fumarylacetoacetase (EC 3.7.1.2). Genes: DUI87_29137 (A0A3M0J0I6), DUI87_29138 (A0A3M0J6D6)
  4-fumarylacetoacetate + H2O = acetoacetate + fumarate + H(+) [RHEA:10244]

Not placed at a step:
Other members. Genes: DUI87_17133 (A0A3M0K3A8)
